beta-Lactam resistance - Anaerobutyricum hallii
KEGG pathway ehl01501
Organism: Anaerobutyricum hallii (Prokaryotes > Bacteria > Clostridia > Anaerobutyricum)
Derived from the reference map by orthology, which does not show that the pathway is active here.
Class: Human Diseases > Drug resistance: antimicrobial

The beta-lactam antibiotics are the most widely used group of antibiotics, which exert their effect by interfering with the structural crosslinking of peptidoglycans in bacterial cell walls. Over the past decades, a rapid increase in the number of beta-lactam-resistant clinical isolates is observed. Bacterial resistance to beta-lactam antibiotics can be achieved by any of the following strategies: producing inactivating enzymes called beta-lactamases, altering the beta-lactam targets of penicillin-binding proteins (PBPs), reducing transport of beta-lactams into the periplasmic space via changes in porins, and using the mechanisms for exclusion of beta-lactams by way of efflux pumps. Resistance may result from intrinsic properties of organisms, through gene mutations, and through plasmid- and transposon-specified genes.

Interactions and regulation (reference wiring, genes placed by orthology)
* EHLA_1309 [nagZ] indirectly inhibits EHLA_0878 [blaI]/EHLA_2031 [blaI]/EHLA_1985 [blaI].
* beta-Lactam antibiotics inhibits EHLA_2463 [mrcA] and EHLA_2138 [mrdA].

Genes
* EHLA_1309: Glycoside hydrolase superfamily [K01207; EC 3.2.1.52]
* EHLA_0878: Penicillinase repressor [K02171]
* EHLA_2031: Penicillinase repressor [K02171]
* EHLA_1985: Penicillinase repressor [K02171]
* EHLA_2463: Penicillin binding protein transpeptidase domain [K05366; EC 2.4.99.28, 3.4.16.4]
* EHLA_2138: Penicillin binding protein transpeptidase domain [K05515; EC 3.4.16.4]
